Organism: Ancylobacter novellus DSM 506. Proteins placed by automatic annotation (unreviewed entries).

Member: glycerol-3-phosphate dehydrogenase [NAD(P)(+)] (EC 1.1.1.94); glycerol-3-phosphate dehydrogenase (NAD(+)) (EC 1.1.1.8). Genes: gpsA (Snov_2808, D7A5Y1)
  sn-glycerol 3-phosphate + NAD(+) = dihydroxyacetone phosphate + NADH + H(+) [RHEA:11092]
  sn-glycerol 3-phosphate + NADP(+) = dihydroxyacetone phosphate + NADPH + H(+) [RHEA:11096]

Pathway: glycerophospholipid metabolism (membrane lipid metabolism) in Ancylobacter novellus DSM 506.
